EMBL GEMs Sulfurospirillum cavolei UCH003: Transport, Outer Membrane
Organism: Sulfurospirillum cavolei UCH003
23 reactions and 6 genes.
The model file names no subsystems; reactions are grouped by the subsystem or pathway that their identifiers have in BiGG, VMH, KEGG or MetaCyc, so a group may be only a fragment of its pathway.

1. 3-methylbutanoic acid transport via diffusion (extracellular to periplasm) (3MBtex)
   3-Methylbutanoic acid [extracellular space] <-> 3-Methylbutanoic acid [periplasm]
   Genes: WP_060825301.1 or WP_060826007.1

2. 4-Hydroxybenzoate transport (extracellular) (4HBZtex)
   4-Hydroxybenzoate [extracellular space] <-> 4-Hydroxybenzoate [periplasm]
   Genes: WP_060825301.1 or WP_060826007.1

3. Arsenate transporter (extracellular to periplasm) (ASO4tex)
   Arsenate [extracellular space] <-> Arsenate [periplasm]
   Genes: WP_060825301.1 or WP_060826007.1

4. Benzoate transport via diffusion (extracellular to periplasm) (BZtex)
   Benzoate [extracellular space] <-> Benzoate [periplasm]
   Genes: WP_060825301.1 or WP_060826007.1

5. Fatty acid (dodecanoate) transport via facilitated irreversible diffusion (extracellular to periplasm) (DDCAtexi)
   Dodecanoate (n-C12:0) [extracellular space] -> Dodecanoate (n-C12:0) [periplasm]
   Genes: WP_060826821.1

6. Fe-enterobactin transport via ton system (extracellular) (FEENTERtonex)
   Fe-enterobactin [extracellular space] + H+ [periplasm] -> H+ [cytosol] + Fe-enterobactin [periplasm]

7. Guanine transport via diffusion (extracellular to periplasm) (GUAtex)
   Guanine [extracellular space] <-> Guanine [periplasm]
   Genes: WP_060825301.1 or WP_060826007.1

8. Hexadecanoate transport via facilitated irreversible diffusion (extracellular to periplasm) (HDCAtexi)
   Hexadecanoate (n-C16:0) [extracellular space] -> Hexadecanoate (n-C16:0) [periplasm]
   Genes: WP_060826821.1

9. Hexadecenoate transport via facilitated irreversible diffusion (extracellular to periplasm) (HDCEAtexi)
   Hexadecenoate (n-C16:1) [extracellular space] -> Hexadecenoate (n-C16:1) [periplasm]
   Genes: WP_060826821.1

10. Isobutyrate transport via diffusion (extracellular to periplasm) (IBTtex)
   Isobutyrate [extracellular space] <-> Isobutyrate [periplasm]
   Genes: WP_060825301.1 or WP_060826007.1

11. KDO(2)-lipid IV A transport via vector (periplasm to extracellular) (K2L4Atex)
   KDO(2)-lipid IV(A) [periplasm] -> KDO(2)-lipid IV(A) [extracellular space]

12. Nitrogen exchange, diffusion (extra-organism to periplasm) (N2tex)
   Nitrogen [extracellular space] <-> Nitrogen [periplasm]
   Genes: WP_060825301.1 or WP_060826007.1

13. Octadecanoate transport via facilitated irreversible diffusion (extracellular to periplasm) (OCDCAtexi)
   Octadecanoate (n-C18:0) [extracellular space] -> Octadecanoate (n-C18:0) [periplasm]
   Genes: WP_060826821.1

14. Octadecenoate (n-C18:1) transport via facilitated irreversible diffusion (extracellular to periplasm) (OCDCEAtexi)
   Octadecenoate (n-C18:1) [extracellular space] -> Octadecenoate (n-C18:1) [periplasm]
   Genes: WP_060826821.1

15. Oxalate:Formate antiporter (extracellular to periplasm) (OXFOtex)
   Oxalate [extracellular space] <-> Oxalate [periplasm]
   Genes: WP_060825301.1 or WP_060826007.1

16. Protoheme transport irreversible out via diffusion (periplasm to extracellular) (PHEMEtiex)
   Protoheme [periplasm] -> Protoheme [extracellular space]

17. Toluene  outer membrane porin transport (TOLtex)
   Toluene [extracellular space] <-> Toluene [periplasm]
   Genes: WP_060825301.1 or WP_060826007.1

18. Tetradecanoate transport via facilitated irreversible diffusion (extracellular to periplasm) (TTDCAtexi)
   Tetradecanoate (n-C14:0) [extracellular space] -> Tetradecanoate (n-C14:0) [periplasm]
   Genes: WP_060826821.1

19. Tetradecenoate transport via facilitated irreversible diffusion (extracellular to periplasm) (TTDCEAtexi)
   Tetradecenoate (n-C14:1) [extracellular space] -> Tetradecenoate (n-C14:1) [periplasm]
   Genes: WP_060826821.1

20. Novobiocin transport via diffusion (extracellular to periplasm) (NOVBCNtex)
   Novobiocin [extracellular space] <-> Novobiocin [periplasm]
   Genes: none (spontaneous)

21. Novobiocin transport via TolC system (NOVBCNtpp)
   H+ [periplasm] + Novobiocin [periplasm] -> H+ [cytosol] + Novobiocin [extracellular space]
   Genes: WP_060825429.1 and WP_060826004.1 and WP_060826005.1

22. Rifampin transport via diffusion (extracellular to periplasm) (RFAMPtex)
   Rifampin [extracellular space] <-> Rifampin [periplasm]
   Genes: none (spontaneous)

23. Rifampin transport via TolC system (RFAMPtpp)
   H+ [periplasm] + Rifampin [periplasm] -> H+ [cytosol] + Rifampin [extracellular space]
   Genes: WP_060825429.1 and WP_060826004.1 and WP_060826005.1